CDP-diacylglycerol biosynthesis in Micromonospora jinlongensis

Class: Phospholipid metabolism. Proteins placed by automatic annotation (unreviewed entries).

Sub-pathway: CDP-diacylglycerol from sn-glycerol 3-phosphate
Step 3 of 3: phosphatidate cytidylyltransferase (EC 2.7.7.41). Genes: HNR22_005212 (A0A7Y9X785)
  a 1,2-diacyl-sn-glycero-3-phosphate + CTP + H(+) = a CDP-1,2-diacyl-sn-glycerol + diphosphate [RHEA:16229]
